Glycolysis / Gluconeogenesis in Streptococcus henryi DSM 19005
Subsystem of EMBL GEMs Streptococcus henryi DSM 19005, a genome-scale metabolic model of Streptococcus henryi DSM 19005. It holds 18 reactions and 25 genes.
The model file names no subsystems; reactions are grouped by the subsystem or pathway that their identifiers have in BiGG, VMH, KEGG or MetaCyc, so a group may be only a fragment of its pathway.

- Ethanol + Nicotinamide adenine dinucleotide phosphate <-> Acetaldehyde + H+ + Nicotinamide adenine dinucleotide phosphate - reduced in the cytosol. Alcohol dehydrogenase (ethanol, NADP) (EC 1.1.1.1, 1.1.1.184, 1.1.1.2), encoded by WP_018165472.1.
- D-Glycerate 2-phosphate <-> H2O + Phosphoenolpyruvate in the cytosol. Enolase (EC 4.2.1.11), encoded by WP_018164428.1.
- ADP + H+ + Phosphoenolpyruvate -> ATP + Pyruvate in the cytosol. Pyruvate kinase (EC 2.7.1.40), encoded by WP_018165894.1.
- L-Lactate + Nicotinamide adenine dinucleotide <-> H+ + Nicotinamide adenine dinucleotide - reduced + Pyruvate in the cytosol. L-lactate dehydrogenase (EC 1.1.1.27), encoded by WP_018165009.1.
- D-Glycerate 2-phosphate <-> 3-Phospho-D-glycerate in the cytosol. Phosphoglycerate mutase (EC 5.4.2.12), encoded by WP_018165124.1 or WP_018165305.1 or WP_018165671.1 or WP_018165837.1.
- 3-Phospho-D-glycerate + ATP <-> 3-Phospho-D-glyceroyl phosphate + ADP in the cytosol. Phosphoglycerate kinase (EC 2.7.2.3), encoded by WP_018163670.1.
- Glyceraldehyde 3-phosphate + Nicotinamide adenine dinucleotide + Phosphate <-> 3-Phospho-D-glyceroyl phosphate + H+ + Nicotinamide adenine dinucleotide - reduced in the cytosol. Glyceraldehyde-3-phosphate dehydrogenase (EC 1.2.1.59), encoded by WP_018164834.1.
- D-Fructose 1,6-bisphosphate <-> Dihydroxyacetone phosphate + Glyceraldehyde 3-phosphate in the cytosol. Fructose-bisphosphate aldolase (EC 4.1.2.13), encoded by WP_018164101.1.
- Dihydroxyacetone phosphate <-> Glyceraldehyde 3-phosphate in the cytosol. Triose-phosphate isomerase (EC 5.3.1.1), encoded by WP_018165528.1.
- D-Glucose 6-phosphate + H2O -> D-Glucose + Phosphate in the cytosol. Glucose-6-phosphate phosphatase (EC 3.1.3.9), encoded by WP_018165790.1.
- ATP + D-Glucose -> ADP + D-Glucose 6-phosphate + H+ in the cytosol. Hexokinase (D-glucose:ATP) (EC 2.7.1.2), encoded by WP_018164972.1 or WP_018165184.1.
- D-Glucose 6-phosphate <-> D-Fructose 6-phosphate in the cytosol. Glucose-6-phosphate isomerase (EC 5.3.1.9), encoded by WP_018164018.1.
- ATP + D-Fructose 6-phosphate -> ADP + D-Fructose 1,6-bisphosphate + H+ in the cytosol. Phosphofructokinase (EC 2.7.1.11), encoded by WP_018165893.1.
- Glycogen -> Branching glycogen in the cytosol. 1,4-alpha-glucan branching enzyme (glycogen -> bglycogen) (EC 2.4.1.18), encoded by WP_018164154.1.
- Branching glycogen + Phosphate -> D-Glucose 1-phosphate in the cytosol. Glycogen phosphorylase (EC 2.4.1.1), encoded by WP_018165487.1.
- ATP + D-Glucose 1-phosphate + H+ -> ADPglucose + Diphosphate in the cytosol. Glucose-1-phosphate adenylyltransferase (EC 2.7.7.27), encoded by WP_018164155.1 or WP_018164156.1 or WP_018165823.1.
- ADPglucose -> ADP + Glycogen + H+ in the cytosol. Glycogen synthase (ADPGlc) (EC 2.4.1.21), encoded by WP_018164157.1 or WP_081600880.1.
- Glycogen + Phosphate -> D-Glucose 1-phosphate in the cytosol. Glycogen phosphorylase, encoded by WP_018164154.1 or WP_018164158.1 or WP_018165487.1.

Genes: WP_018165472.1, WP_018164428.1, WP_018164101.1, WP_018165790.1, WP_018164834.1, WP_018164154.1, WP_018164158.1, WP_018165487.1, WP_018164157.1, WP_081600880.1, WP_018164155.1, WP_018164156.1, WP_018165823.1, WP_018164972.1, WP_018165184.1, WP_018165009.1, WP_018165893.1, WP_018164018.1, WP_018163670.1, WP_018165124.1, WP_018165305.1, WP_018165671.1, WP_018165837.1, WP_018165894.1, WP_018165528.1